Glycerol degradation via glycerol kinase pathway in Drosophila hydei

Class: Polyol metabolism. Proteins placed by automatic annotation (unreviewed entries).

Sub-pathway: sn-glycerol 3-phosphate from glycerol
Step 1 of 1: glycerol kinase (EC 2.7.1.30). Genes: LOC111600511 (A0A6J1LW17)
  glycerol + ATP = sn-glycerol 3-phosphate + ADP + H(+) [RHEA:21644]

Not placed at a step:
Other members. Genes: LOC111595436 (A0A6J1LFE5), LOC111597539 (A0A6J1LPU0), LOC111596973 (A0A6J1LQH5), LOC111600511 (A0A6J1M6B2)
